Cationic antimicrobial peptide (CAMP) resistance - Grimontia hollisae
KEGG pathway gho01503
Organism: Grimontia hollisae (Prokaryotes > Bacteria > other Gammaproteobacteria > Grimontia)
Genes are placed on KEGG's reference pathway by orthology. The organism may not use every step.
Class: Human Diseases > Drug resistance: antimicrobial

## Interactions and regulation (reference wiring, genes placed by orthology)
  C18G peptide activates AL542_15850 [phoQ].
  AL542_15850 [phoQ] activates AL542_15855 [phoP].
  AL542_14800 [sapA] binds AL542_14795 [sapB].
  AL542_08575 [cpxA] activates AL542_08580 [cpxR].
  AL542_08580 [cpxR] induces expression of AL542_11185 [amiABC], AL542_02190 [ldtA_B_C_E], AL542_07590 [degP], AL542_09795 [dsbA] and AL542_13230 [PPIA].
  AL542_14785 [sapD] binds AL542_14795 [sapB].
  AL542_14780 [sapF] binds AL542_14790 [sapC].
  AL542_02775 [acrA]/AL542_09425 [acrA]/AL542_13830 [acrA] binds AL542_09430 [acrB]/AL542_02770 [acrB].
  The complex of AL542_02775 [acrA]/AL542_09425 [acrA]/AL542_13830 [acrA] + AL542_09430 [acrB]/AL542_02770 [acrB] binds AL542_11980 [tolC].
  AL542_06045 [lpxA] activates KDO2-lipid A.

## Genes
  AL542_15850: ATP-binding protein [K07637; EC 2.7.13.3]
  AL542_15855: DNA-binding response regulator [K07660]
  AL542_14800: peptide ABC transporter substrate-binding protein SapA [K19226]
  AL542_14795: antimicrobial peptide ABC transporter permease SapB [K19227]
  AL542_14790: peptide ABC transporter permease SapC [K19228]
  AL542_14785: ABC transporter ATP-binding protein [K19229]
  AL542_14780: ABC transporter ATP-binding protein [K19230]
  AL542_08575: two-component system sensor histidine kinase CpxA [K07640; EC 2.7.13.3]
  AL542_08580: DNA-binding response regulator [K07662]
  AL542_11185: LysM peptidoglycan-binding domain-containing protein [K01448; EC 3.5.1.28]
  AL542_02190: LysM peptidoglycan-binding domain-containing protein [K19236]
  AL542_07590: serine endoprotease DegQ [K04771; EC 3.4.21.107]
  AL542_09795: thiol:disulfide interchange protein DsbA/DsbL [K03673; EC 1.8.4.15]
  AL542_13230: peptidylprolyl isomerase [K03767; EC 5.2.1.8]
  AL542_02775: MexE family multidrug efflux RND transporter periplasmic adaptor subunit [K03585]
  AL542_09425: MexH family multidrug efflux RND transporter periplasmic adaptor subunit [K03585]
  AL542_13830: MexH family multidrug efflux RND transporter periplasmic adaptor subunit [K03585]
  AL542_09430: transporter [K18138]
  AL542_02770: hydrophobe/amphiphile efflux-1 family RND transporter [K18138]
  AL542_11980: outer membrane channel protein TolC [K12340]
  AL542_06045: acyl-ACP--UDP-N-acetylglucosamine O-acyltransferase [K00677; EC 2.3.1.129]
